Organism: Nonomuraea dietziae. Proteins placed by automatic annotation (unreviewed entries).

Member: phosphatidylglycerol--prolipoprotein diacylglyceryl transferase (EC 2.5.1.145). Genes: lgt (FHR33_008135, A0A7W5VEN1)
  L-cysteinyl-[prolipoprotein] + a 1,2-diacyl-sn-glycero-3-phospho-(1'-sn-glycerol) = an S-1,2-diacyl-sn-glyceryl-L-cysteinyl-[prolipoprotein] + sn-glycerol 1-phosphate + H(+) [RHEA:56712]

Pathway: lipoprotein biosynthesis (diacylglyceryl transfer) (protein modification) in Nonomuraea dietziae.
